ascorbate glutathione cycle

Organism: Solanum tuberosum
Source: PotatoCyc table of 20230103 (computationally predicted pathway/genome database)

Reactions in order:
1. dehydroascorbate + 2 glutathione => L-ascorbate + glutathione disulfide (EC 1.8.5.1; 1.8.5.1-RXN)
   enzyme: dehydroascorbate reductase, encoded by Soltu.DM.05G025320, Soltu.DM.06G023660, Soltu.DM.08G013150, Soltu.DM.11G002340
   follows step 4
2. 2 L-ascorbate + hydrogen peroxide + 2 H+ => 2 monodehydroascorbate radical + 2 H2O (EC 1.11.1.11; RXN-3521)
   enzyme: L-ascorbate peroxidase, encoded by Soltu.DM.01G051050, Soltu.DM.02G023580, Soltu.DM.02G023590, Soltu.DM.04G030200, Soltu.DM.06G005120, Soltu.DM.06G005130, Soltu.DM.06G017340, Soltu.DM.08G011330, Soltu.DM.09G006560, Soltu.DM.11G011300
   follows step 3
3. H+ + 2 monodehydroascorbate radical + NADPH => 2 L-ascorbate + NADP+ + 2 H+ (EC 1.6.5; RXN-3522)
   no enzyme is linked to this step in the database
4. 2 monodehydroascorbate radical => L-ascorbate + dehydroascorbate + 2 H+ (RXN-3523; spontaneous)
   follows step 2

Genes (14): Soltu.DM.05G025320, Soltu.DM.06G023660, Soltu.DM.08G013150, Soltu.DM.11G002340, Soltu.DM.01G051050, Soltu.DM.02G023580, Soltu.DM.02G023590, Soltu.DM.04G030200, Soltu.DM.06G005120, Soltu.DM.06G005130, Soltu.DM.06G017340, Soltu.DM.08G011330, Soltu.DM.09G006560, Soltu.DM.11G011300

Identifier: PWY-2261
Synonyms: hydrogen peroxide detoxification
Pathway class: Reactive Oxygen Species Degradation
Evidence in the reference record: computational

Summary (from the reference record of this pathway):
Many metabolic processes, including respiration, photosynthetic electron transport and oxidation of glycolate in photorespiration, generate active oxygen species such as singleton oxygen and hydrogen peroxide. The toxic singleton oxygen and hydrogen peroxide can damage membrane lipids and certain enzymes and thus interrupt the cell function. The ascorbate-glutathione cycle scavenges hydrogen peroxide. In this cycle, ascorbate and glutathione are not consumed. They transfer reducing power from NADPH and reduce hydrogen peroxide to H2O. Hydrogen peroxide is reduced to H2O by ascorbate peroxidase using ascorbate, which generates monodehydroascorbate. Monodehydroascorbate is a radical. It can be reduced to ascorbate by monodehydroascorbate reductase. If not reduced rapidly, monodehydroascorbate is disproportionated into ascorbate and dehydroascorbate. Dehydroascorbate is reduced to ascorbate by dehydroascorbate reductase using reduced glutathione as the reducing agent. Oxidized glutathione is in-turn reduced by glutathione reductase using NADPH. The ascorbate-glutathione cycle presents in at least four different subcellular locations including the cytosol, chloroplast, mitochondrion and peroxisome. Studies of the Arabidopsis enzymes of the pathway show that the same set of enzymes, including ascorbate peroxidase, monodehydroascorbate reductase and glutathione reductase, are dual targeted to chloroplast and mitochondrion[PMID 12954611].
